ARHGEF17
Organism: Homo sapiens
Evidence: text mining, prediction, high-throughput screens or automatic expansion of pathway diagrams; not curated as such by hand
Identifier: Q96PE2
Protein name: Rho guanine nucleotide exchange factor 17

Text-mined or predicted regulation:
- PRKCA (Protein kinase C alpha type) acts on ARHGEF17 [NetworKIN; PMID 17570479]
- Transcription factors without a cited paper, each regulates transcription of ARHGEF17: BHLHE40, CTCFL, E2F7, ELF1, ESR2, HSF1, KLF9, MAZ, MBD2, MXI1, MYC, MYCN, RXRA, SREBF2, TCF12, TFAP4, TWIST1, YY1, ZHX1, ZHX2, ZKSCAN1, ZNF92 [ReMap, DoRothEA confidence D]; CEBPA, E2F4, FOS, FOXA1, FOXP1, HNF4A, RUNX1, SPI1, STAT1, TFAP2C [PAZAR, DoRothEA confidence D]; CTCF [ENCODE-distal, PAZAR, ReMap, DoRothEA confidence B]; EBF1, SRF [ARACNe-GTEx, ReMap, DoRothEA confidence C]; EGR1, ETS1, PRDM14, ZNF263 [PAZAR, ReMap, DoRothEA confidence B]; EP300 [ENCODE-distal]
- Phosphorylation at Ser476 by PRKCA [KEA; PMID 17570479]